Organism: Emiliania huxleyi CCMP1516. Proteins placed by automatic annotation (unreviewed entries).

Sub-pathway: CO(2) and NH(3) from urea (urease route)
Step 1 of 1: urease (EC 3.5.1.5). Genes: EMIHUDRAFT_423772 (A0A0D3K9T4)
  urea + 2 H2O + H(+) = hydrogencarbonate + 2 NH4(+) [RHEA:20557]

Pathway: urea degradation (nitrogen metabolism) in Emiliania huxleyi CCMP1516.
